Fatty Acid Metabolism in Salimicrobium halophilum DSM 4771
Subsystem of EMBL GEMs Salimicrobium halophilum DSM 4771, a genome-scale metabolic model of Salimicrobium halophilum DSM 4771. It holds 7 reactions.
The model file names no subsystems; reactions are grouped by the subsystem or pathway that their identifiers have in BiGG, VMH, KEGG or MetaCyc, so a group may be only a fragment of its pathway.

- ATP + 7 CoA + 6 FAD + 6 H2O + 6 NAD+ + Tetradecanoate (n-C14:0) -> 7 Acetyl-CoA + AMP + 6 FADH2 + 6 H+ + 6 NADH + Diphosphate in the cytosol. Fatty acid oxidation (tetradecanoate), no gene assigned.
- 4 H+ + Malonyl-CoA + 3 NADPH + O2 + Tetradecanoate (n-C14:0) -> CO2 + CoA + 3 H2O + Hexadecenoate (n-C16:1) + 3 NADP+ in the cytosol. Fatty acid synthase  n C161, no gene assigned.
- H2O + Phosphatidyl 1D myo inositol -> 1,2-Diacyl-sn-glycerol (dihexadecanoyl, n-C16:0) + H+ + 1D-myo-Inositol 1-phosphate in the cytosol. PLCD, no gene assigned.
- H2O + Phosphatidylethanolamine (dihexadecanoyl, n-C16:0) -> 2-Acyl-sn-glycero-3-phosphoethanolamine (n-C16:0) + H+ + Hexadecanoate (n-C16:0) in the cytosol. PLIPA1E160 (EC 3.1.1.32), no gene assigned.
- 4 H+ + Hexadecanoate (n-C16:0) + Malonyl-CoA + 3 NADPH + O2 -> CO2 + CoA + 3 H2O + 3 NADP+ + Octadecenoate (n-C18:1) in the cytosol. Fatty acid synthase  n C181, no gene assigned.
- H2O + Phosphatidylethanolamine (dioctadecanoyl, n-C18:0) -> 2-Acyl-sn-glycero-3-phosphoethanolamine (n-C18:0) + H+ + Octadecanoate (n-C18:0) in the cytosol. PLIPA1E180 (EC 3.1.1.32), no gene assigned.
- 3 H+ + Malonyl-CoA + 2 NADPH + Octadecanoate (n-C18:0) -> CO2 + CoA + H2O + 2 NADP+ + Arachidic acid in the cytosol. FAS200, no gene assigned.